Leading strand synthesis

Organism: Oryza sativa Indica Group
Source: Plant Reactome R-OSI-9675815

Inferred computationally, by protein orthology, from the curated rice pathway; names of forms and residue numbers follow that pathway's proteins.

Parent pathway: DNA strand Elongation

Steps in order:

(1) Binding of RFC
RNA primer:origin duplex:DNA primer + RFC heteropentamer -> RFC heteropentamer:RNA primer:DNA primer:origin duplex
Takes place in: nucleoplasm
Where:
  RNA primer:origin duplex:DNA primer = complex of DNA primer, RNA primer:origin duplex:DNA polymerase alpha:primase complex
  RNA primer:origin duplex:DNA polymerase alpha:primase complex = complex of RNA primer, origin of replication, DNA polymerase alpha:primase
  DNA polymerase alpha:primase = complex of BGIOSGA000426, BGIOSGA036396, BGIOSGA024439, Ghost homologue of POLA4
  RFC heteropentamer = complex of BGIOSGA035474, BGIOSGA037089, BGIOSGA005509, BGIOSGA016942, BGIOSGA009665
  RFC heteropentamer:RNA primer:DNA primer:origin duplex = complex of RFC heteropentamer, RNA primer:origin duplex:DNA primer
Follows, from another pathway: Synthesis of 20 nucelotide primer at origin (in DNA replication Initiation)
Leads to: step 2

(2) Formation of sliding clamp
RFC heteropentamer:RNA primer:DNA primer:origin duplex + PCNA homotrimer + ATP -> ADP + RFC heteropentamer:RNA primer:DNA primer:origin duplex:PCNA homotrimer
Takes place in: nucleoplasm
Where:
  PCNA homotrimer = complex of 3 BGIOSGA009238
  RFC heteropentamer:RNA primer:DNA primer:origin duplex:PCNA homotrimer = complex of RFC heteropentamer, RNA primer:origin duplex:DNA primer, PCNA homotrimer
Leads to: step 3

(3) Dissociation of RFC after sliding clamp formation
RFC heteropentamer:RNA primer:DNA primer:origin duplex:PCNA homotrimer -> RFC heteropentamer + RNA primer:DNA primer:origin duplex:PCNA homotrimer
Takes place in: nucleoplasm
Where:
  RNA primer:DNA primer:origin duplex:PCNA homotrimer = complex of RNA primer:origin duplex:DNA primer, PCNA homotrimer
Leads to: step 4

(4) Formation of Processive complex
RNA primer:DNA primer:origin duplex:PCNA homotrimer + DNA polymerase delta tetramer -> Processive complex
Takes place in: nucleoplasm
Where:
  DNA polymerase delta tetramer = complex of BGIOSGA034372, BGIOSGA011533, BGIOSGA002167, BGIOSGA029425
  Processive complex = complex of DNA polymerase delta tetramer, RNA primer:DNA primer:origin duplex:PCNA homotrimer
Leads on, in another pathway, to: Formation of Okazaki fragments (in Lagging strand synthesis)

Members (13): BGIOSGA000426, BGIOSGA002167, BGIOSGA005509, BGIOSGA009238, BGIOSGA009665, BGIOSGA011533, BGIOSGA016942, BGIOSGA024439, BGIOSGA029425, BGIOSGA034372, BGIOSGA035474, BGIOSGA036396, BGIOSGA037089